Organism: Streptococcus thermophilus CBC-S77
Source: Streptococcus_thermophilus_CBC_S77_PGDB PathoLogic 1.0 (computationally predicted pathway/genome database)

Reaction steps:
1. phosphoenolpyruvate + D-erythrose 4-phosphate + H2O => 3-deoxy-D-arabino-heptulosonate 7-phosphate + phosphate (EC 2.5.1.54)
   enzyme: Phospho-2-dehydro-3-deoxyheptonate aldolase, Tyr-sensitive, encoded by aroF (NDNNOAAD_00490)
   enzyme: Phospho-2-dehydro-3-deoxyheptonate aldolase, Trp-sensitive, encoded by aroH (NDNNOAAD_00491)
2. 3-deoxy-D-arabino-heptulosonate 7-phosphate => 3-dehydroquinate + phosphate (EC 4.2.3.4)
   enzyme: 3-dehydroquinate synthase, encoded by aroB (NDNNOAAD_01411)
3. 3-dehydroquinate => H2O + 3-dehydroshikimate (EC 4.2.1.10)
   enzyme: 3-dehydroquinate dehydratase, encoded by aroD (NDNNOAAD_01413)
4. H+ + 3-dehydroshikimate + NADPH => shikimate + NADP+ (EC 1.1.1.25)
   enzyme: Shikimate dehydrogenase (NADP(+)), encoded by aroE (NDNNOAAD_01412)
5. shikimate + ATP => H+ + shikimate 3-phosphate + ADP (EC 2.7.1.71)
   enzyme: Shikimate kinase, encoded by aroK (NDNNOAAD_01405)
6. shikimate 3-phosphate + phosphoenolpyruvate => 5-enolpyruvoyl-shikimate 3-phosphate + phosphate (EC 2.5.1.19)
   enzyme: 3-phosphoshikimate 1-carboxyvinyltransferase, encoded by aroA (NDNNOAAD_01406)
7. 5-enolpyruvoyl-shikimate 3-phosphate => phosphate + chorismate (EC 4.2.3.5)
   enzyme: Chorismate synthase, encoded by aroC (NDNNOAAD_01410)
8. chorismate => prephenate (EC 5.4.99.5)
   no enzyme is linked to this step in the database
9. H+ + prephenate => 3-phenyl-2-oxopropanoate + H2O + CO2 (EC 4.2.1.51)
   enzyme: Prephenate dehydratase, encoded by pheA (NDNNOAAD_01404)
10. 3-phenyl-2-oxopropanoate + L-glutamate <=> L-phenylalanine + 2-oxoglutarate (EC 2.6.1.1, 2.6.1.57, 2.6.1.27)
   enzyme: Aspartate aminotransferase, encoded by NDNNOAAD_00126
   enzyme: Fatty acid-binding protein, encoded by NDNNOAAD_01319

Genes (11): aroF, aroH, aroB, aroD, aroE, aroK, aroA, aroC, pheA, NDNNOAAD_00126, NDNNOAAD_01319

Pathway name: superpathway of L-phenylalanine biosynthesis

Identifier: PWY-6628
Pathway class: L-phenylalanine Biosynthesis
Sub-pathways: L-phenylalanine biosynthesis I; chorismate biosynthesis I
Evidence: computational
